Styrene degradation - Iamia majanohamensis
KEGG pathway ima00643
Organism: Iamia majanohamensis (Prokaryotes > Bacteria > Actinomycetota > Iamia)
Projected from a reference pathway through KEGG orthologs, so not all of it need apply to this organism.
Class: Metabolism > Xenobiotics biodegradation and metabolism

Reactions
* Homogentisate => 4-Maleylacetoacetate. Homogentisate + Oxygen <=> 4-Maleylacetoacetate (R02519, EC 1.13.11.5). Catalysed by homogentisate 1,2-dioxygenase: PO878_14460.
* Acrylamide => Acrylic acid. Acrylic acid + Ammonia <=> Acrylamide + H2O (R05551, EC 3.5.1.4). Catalysed by amidase: PO878_06070.
* 2-Phenylacetamide => Phenylacetic acid. 2-Phenylacetamide + H2O <=> Phenylacetic acid + Ammonia (R02540, EC 3.5.1.4). Catalysed by amidase: PO878_06070.
